TCA cycle in Desulfolutivibrio sulfoxidireducens DSM 107105

Genome GCF_013376475.1 (Thermodesulfobacteriota); 10 of 16 orthologous groups present.

- GltA, Citrate synthase (COG0372; EC 2.3.3.16): GD604_RS03810 (WP_176630194.1, 436 aa), GD604_RS05005 (WP_176637200.1, 429 aa)
- AcnA, Aconitase A (COG1048; EC 4.2.1.3): GD604_RS15380 (WP_176638036.1, 637 aa)
- Icd, Isocitrate dehydrogenase (COG0538; EC 1.1.1.42): GD604_RS07795 (WP_176637420.1, 383 aa)
- LeuB, Isocitrate dehydrogenase (COG0473; EC 1.1.1.42): GD604_RS06740 (WP_176637353.1, 359 aa)
- SucD, Succinyl-CoA synthetase, alpha subunit (COG0074; EC 6.2.1.5): GD604_RS10825 (WP_176637622.1, 729 aa)
- SucC, Succinyl-CoA synthetase, beta subunit (COG0045; EC 6.2.1.5): GD604_RS10825 (WP_176637622.1, 729 aa)
- SdhA, Succinate dehydrogenase, flavoprotein subunit (COG1053; EC 1.3.5.1): GD604_RS03200 (WP_176637013.1, 662 aa), GD604_RS12630 (WP_176631787.1, 605 aa), GD604_RS18405 (WP_176636829.1, 476 aa)
- SdhB/FrdB, Succinate dehydrogenase, Fe-S protein subunit (COG0479; EC 1.3.5.1): GD604_RS12625 (WP_176631786.1, 253 aa)
- TtdA, Fumarate hydratase class I, N-terminal domain (COG1951; EC 4.2.1.2): GD604_RS12620 (WP_176631785.1, 278 aa)
- FumA, Fumarate hydratase class I, C-terminal domain (COG1838; EC 4.2.1.2): GD604_RS12615 (WP_176637764.1, 181 aa)
Not found in this genome: AcnB (COG1049), IcdM (COG2838), SucA (COG0567), FumC (COG0114), Mdh (COG0039), AllD (COG2055)
